Phytohormone action > gibberellin > biosynthesis > ent-kaurene synthase
Physcomitrium patens, MapMan bin assignment (PLAZA 5.0)

Identifier: 11.6.1.2
Parent bin: Phytohormone action > gibberellin > biosynthesis

Genes assigned to this bin (2):
- LOC112284636 (ent-kaurene synthase CPS/KS, chloroplastic-like)
- Pp3c7_1650
